Formaldehyde assimilation via RuMP pathway in Clavibacter michiganensis subsp. michiganensis NCPPB 382

Class: One-carbon metabolism. Proteins placed by automatic annotation (unreviewed entries).

Sub-pathway: D-fructose 6-phosphate from D-ribulose 5-phosphate and formaldehyde
Step 1 of 2: 3-hexulose-6-phosphate synthase (EC 4.1.2.43). Genes: sgaH (CMM_1123, A5CQ13)
  D-ribulose 5-phosphate + formaldehyde = D-arabino-hex-3-ulose 6-phosphate [RHEA:25201]
